Organism: Haematobacter genomosp. 1. Proteins placed by automatic annotation (unreviewed entries).

Member: phosphatidylglycerol--prolipoprotein diacylglyceryl transferase (EC 2.5.1.145). Genes: lgt (CDV49_04425, A0A212AF30)
  L-cysteinyl-[prolipoprotein] + a 1,2-diacyl-sn-glycero-3-phospho-(1'-sn-glycerol) = an S-1,2-diacyl-sn-glyceryl-L-cysteinyl-[prolipoprotein] + sn-glycerol 1-phosphate + H(+) [RHEA:56712]

Pathway: lipoprotein biosynthesis (diacylglyceryl transfer) (protein modification) in Haematobacter genomosp. 1.
